Phosphatidylinositol phosphate biosynthesis in Nonomuraea montanisoli

Class: Phospholipid metabolism. Proteins placed by automatic annotation (unreviewed entries).

Member. Genes: HTZ77_38540 (A0A7Y6IFL1)
  a CDP-1,2-diacyl-sn-glycerol + 1D-myo-inositol 3-phosphate = a 1,2-diacyl-sn-glycero-3-phospho-(1D-myo-inositol-3-phosphate) + CMP + H(+) [RHEA:60504]
  1,2-di-(9Z-octadecenoyl)-sn-glycero-3-cytidine-5'-diphosphate + 1D-myo-inositol 3-phosphate = 1,2-di-(9Z-octadecenoyl)-sn-glycero-3-phospho-(1D-myo-inositol-3-phosphate) + CMP + H(+) [RHEA:61216]
